Methylglyoxal Metabolism in Lutibaculum baratangense AMV1
Subsystem of EMBL GEMs Lutibaculum baratangense AMV1, a genome-scale metabolic model of Lutibaculum baratangense AMV1. It holds 4 reactions and 9 genes.
The model file names no subsystems; reactions are grouped by the subsystem or pathway that their identifiers have in BiGG, VMH, KEGG or MetaCyc, so a group may be only a fragment of its pathway.

- Dihydroxyacetone phosphate → Methylglyoxal + Phosphate in the cytosol. Methylglyoxal synthase (EC 4.2.3.3), encoded by WP_023432673.1 (can also be spontaneous).
- H+ + Methylglyoxal + Nicotinamide adenine dinucleotide phosphate - reduced → Acetol + Nicotinamide adenine dinucleotide phosphate in the cytosol. Aldose reductase (methylglyoxal) (EC 1.1.1.-), encoded by WP_023430819.1 or WP_023430928.1 or WP_023431499.1.
- Reduced glutathione + Methylglyoxal → (R)-S-Lactoylglutathione in the cytosol. Lactoylglutathione lyase (EC 4.4.1.5), encoded by WP_023430841.1 or WP_023433513.1.
- H2O + (R)-S-Lactoylglutathione → Reduced glutathione + H+ + D-Lactate in the cytosol. Hydroxyacylglutathione hydrolase (EC 3.1.2.6), encoded by WP_023432305.1 or WP_023432353.1 or WP_023433380.1.